A KEGG organism pathway
Organism: Mangrovimonas cancribranchiae (Prokaryotes > Bacteria > Bacteroidota > Mangrovimonas)
Projected from a reference pathway through KEGG orthologs, so not all of it need apply to this organism.
Only part of this genome's gene assignments is listed here.

[Reactions]
Pyruvate => (S)-2-Acetolactate. (S)-2-Acetolactate + CO2 <=> 2 Pyruvate (R00226, EC 2.2.1.6). Catalysed by acetolactate synthase I/II/III large subunit: ilvB (R3L15_10855); acetolactate synthase I/III small subunit: ilvN (R3L15_10850).
Diacetyl => (S)-Acetoin. Diacetyl + NADH + H+ <=> (S)-Acetoin + NAD+ (R09078, EC 1.1.1.304). Catalysed by meso-butanediol dehydrogenase / (S,S)-butanediol dehydrogenase / diacetyl reductase: R3L15_09375.
(S)-Acetoin <=> (S,S)-Butane-2,3-diol. (S,S)-Butane-2,3-diol + NAD+ <=> (S)-Acetoin + NADH + H+ (R03707, EC 1.1.1.76). Catalysed by meso-butanediol dehydrogenase / (S,S)-butanediol dehydrogenase / diacetyl reductase: R3L15_09375.
meso-2,3-Butanediol <=> (R)-Acetoin. meso-2,3-Butanediol + NAD+ <=> (R)-Acetoin + NADH + H+ (R10505, EC 1.1.1.-). Catalysed by meso-butanediol dehydrogenase / (S,S)-butanediol dehydrogenase / diacetyl reductase: R3L15_09375.

This pathway is Butanoate metabolism - Mangrovimonas cancribranchiae.
KEGG pathway mcaa00650
Class: Metabolism > Carbohydrate metabolism
